DUMP biosynthesis in Vreelandella rituensis

Class: Pyrimidine metabolism. Proteins placed by automatic annotation (unreviewed entries).

Sub-pathway: dUMP from dCTP (dUTP route)
Step 1 of 2: dCTP deaminase (EC 3.5.4.13). Genes: dcd (DU506_15785, A0A368TY24)
  dCTP + H2O + H(+) = dUTP + NH4(+) [RHEA:22680]
Step 2 of 2: dUTP diphosphatase (EC 3.6.1.23). Genes: dut (DU506_05745, A0A368U8Q2)
  dUTP + H2O = dUMP + diphosphate + H(+) [RHEA:10248]
